3-deoxy-D-manno-octulosonate biosynthesis in Simiduia aestuariiviva

Class: Carbohydrate biosynthesis. Proteins placed by automatic annotation (unreviewed entries).

Sub-pathway: 3-deoxy-D-manno-octulosonate from D-ribulose 5-phosphate
Step 2 of 3: 3-deoxy-8-phosphooctulonate synthase (EC 2.5.1.55). Genes: kdsA (FHS30_001109, A0A839UK00)
  D-arabinose 5-phosphate + phosphoenolpyruvate + H2O = 3-deoxy-alpha-D-manno-2-octulosonate-8-phosphate + phosphate [RHEA:14053]
